Phototransduction - fly - Vanessa cardui (painted lady)
KEGG pathway vcd04745
Organism: Vanessa cardui (painted lady) (Eukaryotes > Animals > Insects > Lepidoptera)
Projected from a reference pathway through KEGG orthologs, so not all of it need apply to this organism.
Class: Organismal Systems > Sensory system

Phototransduction is the process that converts the signal of light (photons) into a change of membrane potential in photoreceptor cells. Drosophila visual signaling is initiated with the activation of rhodopsin by light. Rhodopsin is composed of a protein, opsin, covalently linked to a chromophore, 3-hydroxy-11-cis-retinal. Upon absorption of a light photon the chromophore is isomerized from the 11-cis to the all-trans configuration which induces a structural change that activates the opsin. This photoconversion activates heterotrimeric Gq protein via GTP-GDP exchange, releasing the G(alpha)q subunit. G(alpha)q activates PLC, generating InsP3 and DAG from PIP2. DAG may further release polyunsaturated fatty acids (PUFAs) via action of DAG lipase. This reaction leads to the opening of cation-selective channels (trp and trpl genes) and causes the depolarization of the photoreceptor cells. The transduction proteins rhodopsin, G(alpha)q, PLC, PKC, TRP, and TRPL are coordinated by a polymer of INAD scaffold proteins.

Interactions and regulation (reference wiring, genes placed by orthology)
- Eip63F-1 group (Eip63F-1, LOC124537128, LOC124543604, LOC124534369, LOC124536482, LOC124542210) binds ninaC/LOC124544342.
- ninaC/LOC124544342 binds 124529615 [ACTB_G1]/124529616 [ACTB_G1].
- Arr2 binds ninaC/LOC124544342.
- Galphaq/Gbeta76C/Ggamma30A activates Plc21C/norpA.
- Plc21C/norpA activates Diacylglycerol and D-myo-Inositol 1,4,5-trisphosphate.
- Diacylglycerol activates Pkc53E.
- Pkc53E activates trp/124544380 [TRPC4] by phosphorylation.
- D-myo-Inositol 1,4,5-trisphosphate activates Itpr.
- CaMKII inhibits Arr2 by phosphorylation.
- Arachidonate activates trp/124544380 [TRPC4].
- Calcium cation activates Pkc53E.
- Calcium cation binds Eip63F-1 group.
- Arr2 changes state to Arr2.
- Calcium cation acts indirectly on trp/124544380 [TRPC4].

Genes
- Galphaq (124532270): G protein alpha q subunit isoform X1 [K04634]
- Gbeta76C (124543154): guanine nucleotide-binding protein subunit beta-2 [K07972]
- Ggamma30A (124529635): guanine nucleotide-binding protein subunit gamma-e [K04547]
- Plc21C (124531925): 1-phosphatidylinositol 4,5-bisphosphate phosphodiesterase classes I and II isoform X1 [K05858; EC 3.1.4.11]
- norpA (124535701): 1-phosphatidylinositol 4,5-bisphosphate phosphodiesterase isoform X1 [K05858; EC 3.1.4.11]
- trp (124538053): transient receptor potential protein [K04967]
- 124544380: transient receptor potential-gamma protein isoform X1 [K04967]
- trpl (124538056): transient-receptor-potential-like protein [K13803]
- Pkc53E (124534067): protein kinase C, brain isozyme [K02677; EC 2.7.11.13]
- LOC124537128 (124537128): calmodulin-like [K02183]
- LOC124543604 (124543604): calmodulin isoform X1 [K02183]
- Eip63F-1 (124534167): calcium-binding protein E63-1 isoform X1 [K02183]
- LOC124534369 (124534369): calmodulin-like isoform X1 [K02183]
- LOC124536482 (124536482): myosin light chain 1/3, skeletal muscle isoform-like [K02183]
- LOC124542210 (124542210): calmodulin-like protein 4 [K02183]
- LOC124544342 (124544342): myosin-IIIb-like [K08834; EC 2.7.11.1]
- ninaC (124531266): neither inactivation nor afterpotential protein C isoform X1 [K08834; EC 2.7.11.1]
- 124529615: actin-5C [K05692]
- 124529616: actin, cytoplasmic A3a [K05692]
- Arr2 (124530661): arrestin homolog [K13805]
- Itpr (124540578): LOW QUALITY PROTEIN: inositol 1,4,5-trisphosphate receptor [K04958]
- Gprk1 (124533975): G protein-coupled receptor kinase 1 isoform X1 [K00910; EC 2.7.11.15]
- CaMKII (124530760): calcium/calmodulin-dependent protein kinase type II alpha chain [K04515; EC 2.7.11.17]
- inaE (124533451): diacylglycerol lipase-beta isoform X1 [K13806; EC 3.1.1.116]
- rdgC (124544269): serine/threonine-protein phosphatase rdgC [K13807; EC 3.1.3.16]
